Reactions with no subsystem in Klebsiella oxytoca ERR2221335
Subsystem of AGORA2 Klebsiella oxytoca ERR2221335, a genome-scale metabolic model of Klebsiella oxytoca ERR2221335, version 2.01. It holds 1 reaction.

reaction | equation | compartment | EC | gene rule | PMID
bio1 | 0.0030965 10-Formyltetrahydrofolate + 0.0030965 2-Demethylmenaquinone 8 + 0.0030965 5-Methyltetrahydrofolate + 0.0030965 acyl carrier protein + 0.025011 Peptidoglycan polymer (n subunits) + 0.0030965 Adenosylcobalamin + 0.42793 L-alanine + 0.0030965 S-Adenosyl-L-methionine + 0.2467 L-arginine + 0.20083 L-asparagine + 0.20083 L-aspartate + 40.1102 ATP + 0.0030965 calcium(2+) + 0.0030965 Chloride + 0.010648 cardiolipin (tetraoctadecanoyl, n-C18:0) + 0.010648 cardiolipin (14-methyl-hexadecanoyl, anteiso-C17) + 0.010648 cardiolipin (15-methyl-hexadecanoyl, iso-C17) + 0.0030965 Coenzyme A + 0.0030965 Co2+ + 0.025011 core oligosaccharide lipid A + 0.084104 CTP + 0.0030965 Cu2+ + 0.076147 L-cysteine + 0.014021 dATP + 0.018019 dCTP + 0.018019 dGTP + DNA replication + 0.02504 dTDP-L-rhamnose + 0.014021 dTTP + 0.0030965 Flavin adenine dinucleotide oxidized + 0.0030965 Fe2+ + 0.0030965 Fe3+ + 0.21909 L-glutamine + 0.21909 L-glutamate + 0.50987 Glycine + 0.0030965 Reduced glutathione + 0.13541 GTP + 35.5403 Water + 0.079264 L-histidine + 0.2418 L-isoleucine + 0.0030965 potassium + 0.02504 KDO(2)-lipid IV(A) with laurate + 0.37539 L-leucine + 0.28544 L-lysine + 0.1278 L-methionine + 0.0030965 magnesium + 0.0030965 Mn2+ + 0.0030965 Menaquinone 8 + 0.0030965 Nicotinamide adenine dinucleotide + 0.0030965 Nicotinamide adenine dinucleotide phosphate + 0.010648 phosphatidylethanolamine (dioctadecanoyl, n-C18:0) + 0.010648 Phosphatidylethanolamine (14-methyl-hexadecanoyl, anteiso-C17) + 0.010648 Phosphatidylethanolamine (15-methyl-hexadecanoyl, iso-C17) + 0.010648 Phosphatidylglycerol (dioctadecanoyl, n-C18:0) + 0.010648 Phosphatidylglycerol (14-methyl-hexadecanoyl, anteiso-C17) + 0.010648 Phosphatidylglycerol (15-methyl-hexadecanoyl, iso-C17) + 0.15452 L-phenylalanine + 0.0030965 Protoheme + 0.18435 L-proline + Protein biosynthesis + 0.0030965 Putrescine + 0.0030965 Pyridoxal 5-phosphate + 0.0030965 Ubiquinone-8 + 0.0030965 Riboflavin + RNA transcription + 0.17946 L-serine + 0.0030965 Siroheme + 0.0030965 sulfate + 0.0030965 Spermidine + 0.0030965 5,6,7,8-Tetrahydrofolate + 0.0030965 Thiamine diphosphate + 0.21107 L-threonine + 0.047202 L-tryptophan + 0.12068 L-tyrosine + 0.025011 Undecaprenyl diphosphate + 0.090832 UTP + 0.35223 L-valine + 0.0030965 Zinc => 0.025011 Peptidoglycan polymer (n-1 subunits) + 40 ADP + 0.0030965 apoprotein + Produced biomass + 0.0030965 Cobinamide + 0.0030965 5,6-Dimethylbenzimidazole + 40 proton + 39.9969 hydrogenphosphate + 0.4846 Diphosphate | cytoplasm | - | - | -